Polyketide sugar unit biosynthesis - Streptomyces qinzhouensis
KEGG pathway sqz00523
Organism: Streptomyces qinzhouensis (Prokaryotes > Bacteria > Actinomycetota > Streptomyces)
Derived from the reference map by orthology, which does not show that the pathway is active here.
Class: Metabolism > Metabolism of terpenoids and polyketides

Reactions:
- dTDP-glucose => dTDP-4-oxo-6-deoxy-D-glucose. dTDP-glucose <=> dTDP-4-oxo-6-deoxy-D-glucose + H2O (R06513, EC 4.2.1.46). Catalysed by dTDP-glucose 4,6-dehydratase: rfbB (FQU76_07805).
- dTDP-4-dehydro-beta-L-rhamnose => dTDP-L-rhamnose. dTDP-L-rhamnose + NADP+ <=> dTDP-4-dehydro-beta-L-rhamnose + NADPH + H+ (R02777, EC 1.1.1.133). Catalysed by dTDP-4-dehydrorhamnose reductase: FQU76_28900.
- dTDP-6-deoxy-beta-L-talose <=> dTDP-L-rhamnose (R10279, EC 5.1.3.25). Catalysed by dTDP-L-rhamnose 4-epimerase: FQU76_02975.
